Organism: Oryza sativa ssp. indica
Source: MapMan bin assignment (PLAZA 5.0)

Genes assigned to this bin (1):
- OsR498G0101060600.01

MapMan bin: Protein translocation > chloroplast > thylakoid membrane Tat translocation system > component cpTatC
Identifier: 23.1.6.1
Parent bin: Protein translocation > chloroplast > thylakoid membrane Tat translocation system
